Organism: Salinicoccus cyprini. Proteins placed by automatic annotation (unreviewed entries).

Sub-pathway: IMP from 5-formamido-1-(5-phospho-D-ribosyl)imidazole-4-carboxamide
Step 1 of 1: IMP cyclohydrolase (EC 3.5.4.10); phosphoribosylaminoimidazolecarboxamide formyltransferase (EC 2.1.2.3). Genes: purH (FO441_01855, A0A558AXR3)
  IMP + H2O = 5-formamido-1-(5-phospho-D-ribosyl)imidazole-4-carboxamide [RHEA:18445]
  (6R)-10-formyltetrahydrofolate + 5-amino-1-(5-phospho-beta-D-ribosyl)imidazole-4-carboxamide = 5-formamido-1-(5-phospho-D-ribosyl)imidazole-4-carboxamide + (6S)-5,6,7,8-tetrahydrofolate [RHEA:22192]

Sub-pathway: N(1)-(5-phospho-D-ribosyl)glycinamide from 5-phospho-alpha-D-ribose 1-diphosphate
Step 1 of 2: amidophosphoribosyltransferase (EC 2.4.2.14). Genes: purF (FO441_01840, A0A558AXQ3)
  5-phospho-beta-D-ribosylamine + L-glutamate + diphosphate = 5-phospho-alpha-D-ribose 1-diphosphate + L-glutamine + H2O [RHEA:14905]
Step 2 of 2: phosphoribosylamine--glycine ligase (EC 6.3.4.13). Genes: purD (FO441_01860, A0A558B024)
  5-phospho-beta-D-ribosylamine + glycine + ATP = N(1)-(5-phospho-beta-D-ribosyl)glycinamide + ADP + phosphate + H(+) [RHEA:17453]

Sub-pathway: N(2)-formyl-N(1)-(5-phospho-D-ribosyl)glycinamide from N(1)-(5-phospho-D-ribosyl)glycinamide (10-formyl THF route)
Step 1 of 1: phosphoribosylglycinamide formyltransferase 1 (EC 2.1.2.2). Genes: purN (FO441_01850, A0A558B003)
  N(1)-(5-phospho-beta-D-ribosyl)glycinamide + (6R)-10-formyltetrahydrofolate = N(2)-formyl-N(1)-(5-phospho-beta-D-ribosyl)glycinamide + (6S)-5,6,7,8-tetrahydrofolate + H(+) [RHEA:15053]

Sub-pathway: 5-amino-1-(5-phospho-D-ribosyl)imidazole from N(2)-formyl-N(1)-(5-phospho-D-ribosyl)glycinamide
Step 1 of 2: phosphoribosylformylglycinamidine synthase (EC 6.3.5.3). Genes: purS (FO441_01825, A0A558AXP8), purL (FO441_01835, A0A558AXQ7)
  N(2)-formyl-N(1)-(5-phospho-beta-D-ribosyl)glycinamide + L-glutamine + ATP + H2O = 2-formamido-N(1)-(5-O-phospho-beta-D-ribosyl)acetamidine + L-glutamate + ADP + phosphate + H(+) [RHEA:17129]
Step 1 of 2: phosphoribosylformylglycinamidine synthase (EC 6.3.5.3); glutaminase (EC 3.5.1.2). Genes: purQ (FO441_01830, A0A558AXR4)
  N(2)-formyl-N(1)-(5-phospho-beta-D-ribosyl)glycinamide + L-glutamine + ATP + H2O = 2-formamido-N(1)-(5-O-phospho-beta-D-ribosyl)acetamidine + L-glutamate + ADP + phosphate + H(+) [RHEA:17129]
  L-glutamine + H2O = L-glutamate + NH4(+) [RHEA:15889]
Step 2 of 2: phosphoribosylformylglycinamidine cyclo-ligase (EC 6.3.3.1). Genes: purM (FO441_01845, A0A558AXQ8)
  2-formamido-N(1)-(5-O-phospho-beta-D-ribosyl)acetamidine + ATP = 5-amino-1-(5-phospho-beta-D-ribosyl)imidazole + ADP + phosphate + H(+) [RHEA:23032]

Sub-pathway: 5-amino-1-(5-phospho-D-ribosyl)imidazole-4-carboxylate from 5-amino-1-(5-phospho-D-ribosyl)imidazole (N5-CAIR route)
Step 1 of 2: 5-(carboxyamino)imidazole ribonucleotide synthase (EC 6.3.4.18). Genes: purK (FO441_01815, A0A558AXP6)
  5-amino-1-(5-phospho-beta-D-ribosyl)imidazole + hydrogencarbonate + ATP = 5-carboxyamino-1-(5-phospho-D-ribosyl)imidazole + ADP + phosphate + 2 H(+) [RHEA:19317]

Sub-pathway: 5-amino-1-(5-phospho-D-ribosyl)imidazole-4-carboxamide from 5-amino-1-(5-phospho-D-ribosyl)imidazole-4-carboxylate
Step 1 of 2: phosphoribosylaminoimidazolesuccinocarboxamide synthase (EC 6.3.2.6). Genes: purC (FO441_01820, A0A558AXQ5)
  5-amino-1-(5-phospho-D-ribosyl)imidazole-4-carboxylate + L-aspartate + ATP = (2S)-2-[5-amino-1-(5-phospho-beta-D-ribosyl)imidazole-4-carboxamido]succinate + ADP + phosphate + 2 H(+) [RHEA:22628]
Step 2 of 2: adenylosuccinate lyase (EC 4.3.2.2). Genes: purB (FO441_08155, A0A558ATS2)
  N(6)-(1,2-dicarboxyethyl)-AMP = fumarate + AMP [RHEA:16853]
  (2S)-2-[5-amino-1-(5-phospho-beta-D-ribosyl)imidazole-4-carboxamido]succinate = 5-amino-1-(5-phospho-beta-D-ribosyl)imidazole-4-carboxamide + fumarate [RHEA:23920]

Sub-pathway: formate from 10-formyl-5,6,7,8-tetrahydrofolate
Step 1 of 1: formyltetrahydrofolate deformylase (EC 3.5.1.10). Genes: purU (FO441_08550, A0A558ATZ9)
  (6R)-10-formyltetrahydrofolate + H2O = (6S)-5,6,7,8-tetrahydrofolate + formate + H(+) [RHEA:19833]

Pathway: IMP biosynthesis via de novo pathway (purine metabolism) in Salinicoccus cyprini.
